Histidine metabolism - Deinococcus taeanensis
KEGG pathway dtae00340
Organism: Deinococcus taeanensis (Prokaryotes > Bacteria > Deinococcota > Deinococcus)
Genes are placed on KEGG's reference pathway by orthology. The organism may not use every step.
Class: Metabolism > Amino acid metabolism

[Histidine biosynthesis, PRPP => histidine (module M00026, complete in this genome)]
(1) 5-Phospho-alpha-D-ribose 1-diphosphate <=> 1-(5-Phospho-D-ribosyl)-ATP. 1-(5-Phospho-D-ribosyl)-ATP + Diphosphate <=> ATP + 5-Phospho-alpha-D-ribose 1-diphosphate (R01071, EC 2.4.2.17). Catalysed by ATP phosphoribosyltransferase: hisG (LAJ19_04040); ATP phosphoribosyltransferase regulatory subunit: LAJ19_04045.
(2) 1-(5-Phospho-D-ribosyl)-ATP => Phosphoribosyl-AMP. 1-(5-Phospho-D-ribosyl)-ATP + H2O <=> Phosphoribosyl-AMP + Diphosphate (R04035, EC 3.6.1.31). Catalysed by phosphoribosyl-AMP cyclohydrolase / phosphoribosyl-ATP pyrophosphohydrolase: hisIE (LAJ19_10000).
(3) Phosphoribosyl-AMP => 5-(5-Phospho-D-ribosylaminoformimino)-1-(5-phosphoribosyl)-imidazole-4-carboxamide. Phosphoribosyl-AMP + H2O <=> 5-(5-Phospho-D-ribosylaminoformimino)-1-(5-phosphoribosyl)-imidazole-4-carboxamide (R04037, EC 3.5.4.19). Catalysed by phosphoribosyl-AMP cyclohydrolase / phosphoribosyl-ATP pyrophosphohydrolase: hisIE.
(4) 5-(5-Phospho-D-ribosylaminoformimino)-1-(5-phosphoribosyl)-imidazole-4-carboxamide <=> N-(5'-Phospho-D-1'-ribulosylformimino)-5-amino-1-(5''-phospho-D-ribosyl)-4-imidazolecarboxamide (R04640, EC 5.3.1.16). Catalysed by phosphoribosylformimino-5-aminoimidazole carboxamide ribotide isomerase: hisA (LAJ19_11050).
(5) N-(5'-Phospho-D-1'-ribulosylformimino)-5-amino-1-(5''-phospho-D-ribosyl)-4-imidazolecarboxamide => D-erythro-1-(Imidazol-4-yl)glycerol 3-phosphate. N-(5'-Phospho-D-1'-ribulosylformimino)-5-amino-1-(5''-phospho-D-ribosyl)-4-imidazolecarboxamide + L-Glutamine <=> D-erythro-1-(Imidazol-4-yl)glycerol 3-phosphate + 1-(5'-Phosphoribosyl)-5-amino-4-imidazolecarboxamide + L-Glutamate (R04558, EC 4.3.2.10). Catalysed by imidazole glycerol-phosphate synthase subunit HisF: hisF (LAJ19_09995); imidazole glycerol-phosphate synthase subunit HisH: hisH (LAJ19_09535).
(6) D-erythro-1-(Imidazol-4-yl)glycerol 3-phosphate => 3-(Imidazol-4-yl)-2-oxopropyl phosphate. D-erythro-1-(Imidazol-4-yl)glycerol 3-phosphate <=> 3-(Imidazol-4-yl)-2-oxopropyl phosphate + H2O (R03457, EC 4.2.1.19). Catalysed by imidazoleglycerol-phosphate dehydratase: hisB (LAJ19_09540).
(7) 3-(Imidazol-4-yl)-2-oxopropyl phosphate <=> L-Histidinol phosphate. L-Histidinol phosphate + 2-Oxoglutarate <=> 3-(Imidazol-4-yl)-2-oxopropyl phosphate + L-Glutamate (R03243, EC 2.6.1.9). Catalysed by histidinol-phosphate aminotransferase: LAJ19_01630, LAJ19_18980.
(8) L-Histidinol phosphate => L-Histidinol. L-Histidinol phosphate + H2O <=> L-Histidinol + Orthophosphate (R03013, EC 3.1.3.15). Catalysed by histidinol-phosphatase (PHP family): hisJ (LAJ19_03105), LAJ19_15070.
(9) L-Histidinol => L-Histidinal. L-Histidinol + NAD+ <=> L-Histidinal + NADH + H+ (R03012, EC 1.1.1.23). Catalysed by histidinol dehydrogenase: hisD (LAJ19_10410).
(10) L-Histidinal => L-Histidine. L-Histidinal + H2O + NAD+ <=> L-Histidine + NADH + H+ (R01163, EC 1.1.1.23). Catalysed by histidinol dehydrogenase: hisD.

[Histidine degradation, histidine => N-formiminoglutamate => glutamate (module M00045, partly present)]
(1) L-Histidine => Urocanate. L-Histidine <=> Urocanate + Ammonia (R01168, EC 4.3.1.3). Catalysed by histidine ammonia-lyase: hutH (LAJ19_06820).
(2) Urocanate => 4-Imidazolone-5-propanoate. 4-Imidazolone-5-propanoate <=> Urocanate + H2O (R02914, EC 4.2.1.49). Catalysed by urocanate hydratase: hutU (LAJ19_06835).
(3) 4-Imidazolone-5-propanoate => N-Formimino-L-glutamate. 4-Imidazolone-5-propanoate + H2O <=> N-Formimino-L-glutamate (R02288, EC 3.5.2.7). Catalysed by imidazolonepropionase: hutI (LAJ19_06825).
(4) N-Formimino-L-glutamate => N-Formyl-L-glutamate. Reaction R02286. No gene is listed for this step.
(5) N-Formyl-L-glutamate => L-Glutamate. Reaction R00525. No gene is listed for this step.

[Further reactions]
  Imidazole-4-acetaldehyde => Imidazole-4-acetate. Imidazole-4-acetaldehyde + NAD+ + H2O <=> Imidazole-4-acetate + NADH + H+ (R04065, EC 1.2.1.3). Catalysed by aldehyde dehydrogenase (NAD+): LAJ19_11300.

[Modules complete in this genome]
  Histidine biosynthesis, PRPP => histidine (M00026)
